Reactions with no subsystem in unclassified Ruminococcaceae (metagenomic species pangenome msp_0565) (part 1 of 2)
Subsystem of Gut microbiome atlas model msp_0565, a genome-scale metabolic model of unclassified Ruminococcaceae (metagenomic species pangenome msp_0565). It holds 362 reactions.

- 2 Melitose <=> Sucrose + 1F-alpha-D-Galactosylraffinose in the cytosol. Raffinose:raffinose alpha-D-galactosyltransferase (EC 2.4.1.166), no gene assigned.
- NADH + H2O2 + H+ => 2 H2O + NAD in the cytosol. NADH:hydrogen-peroxide oxidoreductase (EC 1.11.1.1), no gene assigned.
- NADH + H+ + CoA-disulfide => NAD + 2 CoA in the cytosol. CoA:NAD+ oxidoreductase (EC 1.8.1.14), no gene assigned.
- Phosphate + PPi => H2O + Triphosphate in the cytosol. Triphosphate phosphohydrolase (EC 3.6.1.25, 3.6.1.1), no gene assigned.
- ADP + H+ + Triphosphate => ATP + PPi in the cytosol. ATP:polyphosphate phosphotransferase (EC 2.7.4.1), no gene assigned.
- AMP + H+ + Triphosphate <=> ADP + PPi in the cytosol. adenylate kinase (Inorganic triphosphate) (EC 2.7.4.3), no gene assigned.
- H2O + P1,P2-Bis(5'-adenosyl) triphosphate <=> ADP + AMP in the cytosol. (S)-Lactate adenylohydrolase (EC 3.6.1.29), no gene assigned.
- H2O + Adenosine 3-5-bisphosphate => Phosphate + AMP + H+ in the cytosol. Adenosine 3',5'-bisphosphate 3'(2')-phosphohydrolase (EC 3.1.3.7), no gene assigned.
- ATP + D-Fructose => ADP + D-fructose-6-phosphate in the cytosol. ATP:D-fructose 6-phosphotransferase (EC 2.7.1.1, 2.7.1.4), no gene assigned.
- PPi + D-fructose-6-phosphate => Phosphate + H+ + D-fructose-1,6-bisphosphate in the cytosol. Pyrophosphate:D-fructose-6-phosphate 1-phosphotransferase (EC 2.7.1.90), no gene assigned.
- CTP + D-fructose-6-phosphate => CDP + D-fructose-1,6-bisphosphate in the cytosol. CTP:D-fructose-6-phosphate 1-phosphotransferase (EC 2.7.1.11), no gene assigned.
- Phosphoenolpyruvate + CDP => Pyruvate + CTP in the cytosol. CTP:pyruvate O2-phosphotransferase (EC 2.7.1.40), no gene assigned.
- H2O + Cystathionine <=> NH3 + Pyruvate + Homocysteine in the cytosol. Cystathionine L-homocysteine-lyase (deaminating) (EC 4.4.1.8), no gene assigned.
- CoA + Pyruvate + Oxidizedferredoxin => CO2 + Acetyl-CoA + H+ + Reducedferredoxin in the cytosol. rxn05938 (EC 1.2.7.1), no gene assigned.
- Acetyl-CoA + Maltose => CoA + Acetyl-maltose in the cytosol. Acetyl-CoA:maltose O-acetyltransferase (EC 2.3.1.79), no gene assigned.
- Acetyl-CoA + Chloramphenicol => CoA + Chloramphenicol 3-acetate in the cytosol. Acetyl-CoA:chloramphenicol O3-acetyltransferase (EC 2.3.1.28), no gene assigned.
- Acetyl-CoA + D-Amino acid => CoA + N-Acetyl-D-amino acid in the cytosol. Acetyl-CoA:D-amino-acid N-acetyltransferase (EC 2.3.1.36), no gene assigned.
- Acetyl-CoA + beta-D-Galactoside => CoA + 6-Acetyl-beta-D-galactoside in the cytosol. Acyl-CoA:beta-D-galactoside 6-acetyltransferase (EC 2.3.1.18), no gene assigned.
- Acetyl-CoA + D-Glucose => CoA + 6-Acetyl-D-glucose in the cytosol. D-glucose O-acetyltransferase (EC 2.3.1.79), no gene assigned.
- Acetyl-CoA + Spermidine => CoA + H+ + N8-Acetylspermidine in the cytosol. Spermidine acetyltransferase (N8) (EC 2.3.1.57), no gene assigned.
- 2 Acetyl-CoA + Spermine => 2 CoA + 2 H+ + N1,N12-Diacetylspermine in the cytosol. Spermidine acetyltransferase (spermine) (EC 2.3.1.57), no gene assigned.
- Acetyl-CoA + Phosphinothricin <=> CoA + N-Acetylphinothricin in the cytosol. acetyl-CoA:phosphinothricin N-acetyltransferase (EC 2.3.1.183), no gene assigned.
- 54.613 H2O + 59.98 ATP + 0.001787 NAD + 4.5e-05 NADH + 0.000335 NADPH + 0.000112 NADP + 0.000168 CoA + 0.01128 NH3 + 0.000223 FAD + 0.000223 Pyridoxal phosphate + 0.000223 S-Adenosyl-L-methionine + 0.000279 Acetyl-CoA + 0.2557 L-Glutamate + 0.000223 Heme + 0.003008 Mn2+ + 0.5953 Glycine + 0.003008 Zn2+ + 0.4991 L-Alanine + 0.2091 GTP + 0.3334 L-Lysine + 0.2342 L-Aspartate + 0.000223 GSH + 0.00376 Sulfate + 0.2874 L-Arginine + 0.1298 CTP + 0.2557 L-Glutamine + 0.2097 L-Serine + 0.000223 TPP + 0.003008 Cu2+ + 0.1493 L-Methionine + 0.1401 UTP + 0.004512 Ca2+ + 0.05523 L-Tryptophan + 0.18 L-Phenylalanine + 0.134 L-Tyrosine + 3.1e-05 Malonyl-CoA + 9.8e-05 Succinyl-CoA + 0.08899 L-Cysteine + 0.000223 Tetrahydrofolate + 0.004512 Cl- + 0.4378 L-Leucine + 0.02481 dATP + 0.03327 Putrescine + 0.0921 L-Histidine + 0.000223 5-10-Methylenetetrahydrofolate + 0.2148 L-Proline + 0.2342 L-Asparagine + 0.003008 Co2+ + 0.4119 L-Valine + 0.2465 L-Threonine + 0.000223 10-Formyltetrahydrofolate + 0.000223 Chorismate + 0.000223 Riboflavin + 0.02561 dGTP + 0.007519 Mg + 0.006744 Spermidine + 0.2823 L-Isoleucine + 0.000223 5-Methyltetrahydrofolate + 0.02561 dCTP + 0.02481 TTP + 0.000223 Siroheme + 5.5e-05 Bactoprenyl diphosphate + 0.006767 Fe2+ + 0.006767 fe3 + 0.001345 two linked disacharide tripeptide murein units (uncrosslinked, middle of chain) + 0.000605 two disacharide linked murein units, tripeptide crosslinked tetrapeptide (A2pm->D-ala) (middle of chain) + 0.005381 two linked disacharide tetrapeptide murein units (uncrosslinked, middle of chain) + 0.005448 two disacharide linked murein units, tetrapeptide corsslinked tetrapeptide (A2pm->D-ala) (middle of chain) + 0.000673 three disacharide linked murein units (tetrapeptide crosslinked tetrapeptide (A2pm->D-ala) & tetrapeptide corsslinked tetrapeptide (A2pm->D-ala)) (middle of chain) => 59.81 ADP + 58.8062 Phosphate + 0.7498 PPi + 59.81 H+ + Biomass in the cytosol. Biomass_Bacteria, no gene assigned.
- 2 L-Glutamate + Oxidizedferredoxin <=> 2-Oxoglutarate + L-Glutamine + 2 H+ + Reducedferredoxin in the cytosol. L-Glutamate:ferredoxin oxidoreductase (transaminating) (EC 1.4.7.1), no gene assigned.
- 2-Oxoglutarate + 4-Hydroxy-L-glutamate <=> L-Glutamate + 4-Hydroxy-2-oxoglutarate in the cytosol. 4-Hydroxy-L-glutamate:2-oxoglutarate aminotransferase (EC 2.6.1.23, 2.6.1.1), no gene assigned.
- ATP + L-Glutamate + 10-Formyltetrahydrofolate => ADP + Phosphate + H+ + 10-Formyl-THF-L-glutamate in the cytosol. 10-Formyltetrahydrofolate:L-glutamate ligase (ADP-forming) (EC 6.3.2.12, 6.3.2.17), no gene assigned.
- ATP + L-Glutamate + 10-Formyl-THF-L-glutamate => ADP + Phosphate + H+ + 10-Formyl-THF-polyglutamate in the cytosol. 10-Formyltetrahydrofolyl L-glutamate:L-glutamate gamma-ligase (EC 6.3.2.17), no gene assigned.
- CO2 + H+ + Succinyl-CoA + Reducedferredoxin <=> CoA + 2-Oxoglutarate + Oxidizedferredoxin in the cytosol. 2-oxoglutarate synthase (rev) (EC 1.2.7.3), no gene assigned.
- NADH + 2-Oxoglutarate + H+ => NAD + 2-Hydroxyglutarate in the cytosol. rxn11732 (EC 1.1.1.95), no gene assigned.
- 2 Oxidizedferredoxin + H2 => 2 H+ + 2 Reducedferredoxin in the cytosol. Reduced ferredoxin:H+ oxidoreductase (EC 1.12.7.2), no gene assigned.
- NADP + H+ + Reducedferredoxin <=> NADPH + Oxidizedferredoxin in the cytosol. Ferredoxin:NADP+ oxidoreductase (EC 1.18.1.2), no gene assigned.
- CoA + 2-Oxobutyrate + Oxidizedferredoxin <=> CO2 + H+ + Propionyl-CoA + Reducedferredoxin in the cytosol. 2-oxobutanoate:ferredoxin 2-oxidoreductase (CoA-propionylating) (EC 1.2.7.1, 1.2.7.2), no gene assigned.
- Pyruvate + H+ + Protein N-pros-phosphohistidine => Phosphoenolpyruvate + Protein histidine in the cytosol. Phosphoenolpyruvate:protein-L-histidine N-pros-phosphotransferase (EC 2.7.3.9), no gene assigned.
- UDP + Phosphoenolpyruvate => Pyruvate + UTP in the cytosol. UTP:pyruvate O2-phosphotransferase (EC 2.7.1.40), no gene assigned.
- CoA + Pyruvate + FMN + H+ => CO2 + Acetyl-CoA + FMNH2 in the cytosol. PDH2 (EC 1.2.7.1), no gene assigned.
- 5-10-Methylenetetrahydrofolate + dUMP + FMNH2 <=> FMN + Tetrahydrofolate + dTMP in the cytosol. TMDSf (EC 2.1.1.45), no gene assigned.
- NAD + Tetrahydrofolate => NADH + 3 H+ + Folate in the cytosol. 5,6,7,8-Tetrahydrofolate:NAD+ oxidoreductase (EC 1.5.1.3), no gene assigned.
- NADP + Tetrahydrofolate => NADPH + 3 H+ + Folate in the cytosol. 5,6,7,8-Tetrahydrofolate:NADP+ oxidoreductase (EC 1.5.1.3), no gene assigned.
- 4-oxalcitromalate <=> Pyruvate + Oxaloacetate in the cytosol. 4-oxalcitromalate aldolase (EC 4.1.3.17), no gene assigned.
- Pyruvate + dCTP <=> Phosphoenolpyruvate + dCDP in the cytosol. rxn90004 (EC 2.7.1.40), no gene assigned.
- Phosphoenolpyruvate + IDP => Pyruvate + ITP in the cytosol. ITP:pyruvate O2-phosphotransferase (EC 2.7.1.40), no gene assigned.
- Pyruvate + TTP <=> Phosphoenolpyruvate + dTDP in the cytosol. rxn90005 (EC 2.7.1.40), no gene assigned.
- ITP + D-fructose-6-phosphate => IDP + D-fructose-1,6-bisphosphate in the cytosol. ITP:D-fructose-6-phosphate 1-phosphotransferase (EC 2.7.1.11), no gene assigned.
- AMP + ITP <=> ADP + IDP in the cytosol. adentylate kinase (ITP) (EC 2.7.4.3), no gene assigned.
- ITP + Sedoheptulose7-phosphate => IDP + Sedoheptulose 1,7-bisphosphate in the cytosol. ITP:Sedoheptulose 7-phosphate 1-phosphotransferase (EC 2.7.1.11), no gene assigned.
- UTP + D-fructose-6-phosphate => UDP + D-fructose-1,6-bisphosphate in the cytosol. UTP:D-fructose-6-phosphate 1-phosphotransferase (EC 2.7.1.11), no gene assigned.
- UTP + Sedoheptulose7-phosphate => UDP + Sedoheptulose 1,7-bisphosphate in the cytosol. UTP:Sedoheptulose 7-phosphate 1-phosphotransferase (EC 2.7.1.11), no gene assigned.
- UTP + N-Acetyl-D-glucosamine1-phosphate <=> PPi + UDP-N-acetyl-D-galactosamine in the cytosol. UDP-N-acetylglucosamine diphosphorylase (EC 2.7.7.23), no gene assigned.
- H2O + UDP-N-acetyl-D-galactosamine => UMP + N-Acetyl-D-galactosamine 1-phosphate in the cytosol. UDP-N-acetyl-D-galactosamine pyrophosphohydrolase (periplasm) (EC 3.6.1.45), no gene assigned.
- Undecaprenylphosphate + UDP-N-acetylmuramoyl-L-alanyl-D-glutamyl-L-lysyl-D-alanyl-D-alanine <=> UMP + N-acetylmuramoyl-L-alanyl-D-glutamyl-L-lysyl-D-alanyl-D-alanine-diphosphoundecaprenol in the cytosol. UDPMurAc(oyl-L-Ala-D-gamma-Glu-L-Lys-D-Ala-D-Ala):undecaprenyl- (EC 2.7.8.13), no gene assigned.
- UDP-N-acetylglucosamine + N-acetylmuramoyl-L-alanyl-D-glutamyl-L-lysyl-D-alanyl-D-alanine-diphosphoundecaprenol <=> UDP + Undecaprenyl-diphospho-N-acetylmuramoyl-(N-acetylglucosamine)-L-alanyl-D-glutamyl-L-lysyl-D-alanyl-D-alanine in the cytosol. UDP-N-acetylglucosamine-N-acetylmuramyl-(pentapeptide)pyrophosphoryl-undecaprenol N-acetylglucosamine transferase (EC 2.4.1.227), no gene assigned.
- ATP + NH3 + Undecaprenyl-diphospho-N-acetylmuramoyl-(N-acetylglucosamine)-L-alanyl-D-glutamyl-L-lysyl-D-alanyl-D-alanine => ADP + Phosphate + H+ + Undecaprenyl-diphospho-N-acetylmuramoyl-(N-acetylglucosamine)-L-alanyl-D-glutaminyl-L-lysyl-D-alanyl-D-alanine in the cytosol. Undecaprenyl-diphospho-N-acetylmuramoyl-(N-acetylglucosamine)- (EC 6.3.1.2), no gene assigned.
- H2O + N-Acetyl-D-galactosamine 1-phosphate => Phosphate + H+ + N-Acetyl-D-chondrosamine in the cytosol. N-acetyl-D-galactosamine 1-phosphatase (periplasm) (EC 3.1.3.10), no gene assigned.
- CTP + Sedoheptulose7-phosphate => CDP + Sedoheptulose 1,7-bisphosphate in the cytosol. CTP:Sedoheptulose 7-phosphate 1-phosphotransferase (EC 2.7.1.11), no gene assigned.
- CTP + 1,2-didodecanoyl-sn-glycerol 3-phosphate <=> PPi + CDP-1,2-didodecanoylglycerol in the cytosol. CDP-diacylglycerol synthetase (n-C12:0) (EC 2.7.7.41), no gene assigned.
- Glycerol-3-phosphate + CDP-1,2-didodecanoylglycerol <=> CMP + Phosphatidylglycerophosphate didodecanoyl in the cytosol. Phosphatidylglycerol synthase (n-C12:0) (EC 2.7.8.5), no gene assigned.
- CTP + 1,2-ditetradecanoyl-sn-glycerol 3-phosphate <=> PPi + CDP-1,2-ditetradecanoylglycerol in the cytosol. CDP-diacylglycerol synthetase (n-C14:0) (EC 2.7.7.41), no gene assigned.
- Glycerol-3-phosphate + CDP-1,2-ditetradecanoylglycerol <=> CMP + Phosphatidylglycerophosphate ditetradecanoyl in the cytosol. Phosphatidylglycerol synthase (n-C14:0) (EC 2.7.8.5), no gene assigned.
- CTP + 1,2-ditetradec-7-enoyl-sn-glycerol 3-phosphate <=> PPi + CDP-1,2-ditetradec-7-enoylglycerol in the cytosol. CDP-diacylglycerol synthetase (n-C14:1) (EC 2.7.7.41), no gene assigned.
- Glycerol-3-phosphate + CDP-1,2-ditetradec-7-enoylglycerol <=> CMP + Phosphatidylglycerophosphate ditetradec-7-enoyl in the cytosol. Phosphatidylglycerol synthase (n-C14:1) (EC 2.7.8.5), no gene assigned.
- CTP + 1,2-dihexadecanoyl-sn-glycerol 3-phosphate <=> PPi + CDP-1,2-dihexadecanoylglycerol in the cytosol. CDP-diacylglycerol synthetase (n-C16:0) (EC 2.7.7.41), no gene assigned.
- Glycerol-3-phosphate + CDP-1,2-dihexadecanoylglycerol => CMP + Phosphatidylglycerophosphate dihexadecanoyl in the cytosol. Phosphatidylglycerol synthase (n-C16:0) (EC 2.7.8.5), no gene assigned.
- CTP + 1,2-dihexadec-9-enoyl-sn-glycerol 3-phosphate <=> PPi + CDP-1,2-dihexadec-9-enoylglycerol in the cytosol. CDP-diacylglycerol synthetase (n-C16:1) (EC 2.7.7.41), no gene assigned.
- Glycerol-3-phosphate + CDP-1,2-dihexadec-9-enoylglycerol <=> CMP + Phosphatidylglycerophosphate dihexadec-9-enoyl in the cytosol. Phosphatidylglycerol synthase (n-C16:1) (EC 2.7.8.5), no gene assigned.
- CTP + 1,2-dioctadecanoyl-sn-glycerol 3-phosphate <=> PPi + CDP-1,2-dioctadecanoylglycerol in the cytosol. CDP-diacylglycerol synthetase (n-C18:0) (EC 2.7.7.41), no gene assigned.
- Glycerol-3-phosphate + CDP-1,2-dioctadecanoylglycerol <=> CMP + Phosphatidylglycerophosphate dioctadecanoyl in the cytosol. Phosphatidylglycerol synthase (n-C18:0) (EC 2.7.8.5), no gene assigned.
- CTP + 1,2-dioctadec-11-enoyl-sn-glycerol 3-phosphate <=> PPi + CDP-1,2-dioctadec-11-enoylglycerol in the cytosol. CDP-diacylglycerol synthetase (n-C18:1) (EC 2.7.7.41), no gene assigned.
- Glycerol-3-phosphate + CDP-1,2-dioctadec-11-enoylglycerol <=> CMP + Phosphatidylglycerophosphate dioctadec-11-enoyl in the cytosol. Phosphatidylglycerol synthase (n-C18:1) (EC 2.7.8.5), no gene assigned.
- CTP + flavodoxin (reduced) <=> H2O + dCTP + flavodoxin (oxidized) in the cytosol. ribonucleoside-triphosphate reductase (CTP) (flavodoxin), no gene assigned.
- NADPH + H+ + flavodoxin (oxidized) <=> NADP + flavodoxin (reduced) in the cytosol. flavodoxin reductase (NADPH) (EC 1.18.1.2), no gene assigned.
- ATP + flavodoxin (reduced) <=> H2O + dATP + flavodoxin (oxidized) in the cytosol. ribonucleoside-triphosphate reductase (ATP) (flavodoxin), no gene assigned.
- H+ + dATP + 3-Phosphoglycerate <=> dADP + 1,3-Bisphospho-D-glycerate in the cytosol. rxn90003 (EC 2.7.2.3), no gene assigned.
- H2O + 1,3-Bisphospho-D-glycerate => Phosphate + 2 H+ + 3-Phosphoglycerate in the cytosol. 3-Phospho-D-glyceroyl phosphate phosphohydrolase (EC 3.6.1.7), no gene assigned.
- H+ + 3-Phosphoglycerate + dGTP <=> 1,3-Bisphospho-D-glycerate + dGDP in the cytosol. rxn90002 (EC 2.7.2.3), no gene assigned.
- CTP + Mevalonic acid => CDP + 5-phosphomevalonate in the cytosol. mevalonate kinase (ctp) (EC 2.7.1.36), no gene assigned.
- CTP + L-Cysteine + 4-phosphopantothenate => Phosphate + H+ + CDP + (R)-4'-Phosphopantothenoyl-L-cysteine in the cytosol. phosphopantothenate-cysteine ligase (EC 6.3.2.5), no gene assigned.
- CTP + 1,2-diisoheptadecanoyl-sn-glycerol 3-phosphate <=> PPi + CDP-1,2-diisoheptadecanoylglycerol in the cytosol. isoheptadecanoyl-phosphatidate cytidylyltransferase (EC 2.7.7.41), no gene assigned.
- Glycerol-3-phosphate + CDP-1,2-diisoheptadecanoylglycerol => CMP + Diisoheptadecanoylphosphatidylglycerophosphate in the cytosol. isoheptadecanoyl-CDPdiacylglycerol:sn-glycerol-3-phosphate 3-phosphatidyltransferase (EC 2.7.8.5), no gene assigned.
- CTP + 1,2-dianteisoheptadecanoyl-sn-glycerol 3-phosphate <=> PPi + CDP-1,2-dianteisoheptadecanoylglycerol in the cytosol. anteisoheptadecanoyl-phosphatidate cytidylyltransferase (EC 2.7.7.41), no gene assigned.
- Glycerol-3-phosphate + CDP-1,2-dianteisoheptadecanoylglycerol => CMP + Dianteisoheptadecanoylphosphatidylglycerophosphate in the cytosol. anteisoheptadecanoyl-CDPdiacylglycerol:sn-glycerol-3-phosphate 3-phosphatidyltransferase (EC 2.7.8.5), no gene assigned.
- CTP + 1,2-diisotetradecanoyl-sn-glycerol 3-phosphate <=> PPi + CDP-1,2-diisotetradecanoylglycerol in the cytosol. isotetradecanoyl-phosphatidate cytidylyltransferase (EC 2.7.7.41), no gene assigned.
- Glycerol-3-phosphate + CDP-1,2-diisotetradecanoylglycerol => CMP + Diisotetradecanoylphosphatidylglycerophosphate in the cytosol. isotetradecanoyl-CDPdiacylglycerol:sn-glycerol-3-phosphate 3-phosphatidyltransferase (EC 2.7.8.5), no gene assigned.
- CTP + 1,2-diisopentadecanoyl-sn-glycerol 3-phosphate <=> PPi + CDP-1,2-diisopentadecanoylglycerol in the cytosol. isopentadecanoyl-phosphatidate cytidylyltransferase (EC 2.7.7.41), no gene assigned.
- Glycerol-3-phosphate + CDP-1,2-diisopentadecanoylglycerol => CMP + Diisopentadecanoylphosphatidylglycerophosphate in the cytosol. isopentadecanoyl-CDPdiacylglycerol:sn-glycerol-3-phosphate 3-phosphatidyltransferase (EC 2.7.8.5), no gene assigned.
- CTP + 1,2-dianteisopentadecanoyl-sn-glycerol 3-phosphate <=> PPi + CDP-1,2-dianteisopentadecanoylglycerol in the cytosol. anteisopentadecanoyl-phosphatidate cytidylyltransferase (EC 2.7.7.41), no gene assigned.
- Glycerol-3-phosphate + CDP-1,2-dianteisopentadecanoylglycerol => CMP + Dianteisopentadecanoylphosphatidylglycerophosphate in the cytosol. anteisopentadecanoyl-CDPdiacylglycerol:sn-glycerol-3-phosphate 3-phosphatidyltransferase (EC 2.7.8.5), no gene assigned.
- CTP + 1,2-diisohexadecanoyl-sn-glycerol 3-phosphate <=> PPi + CDP-1,2-diisohexadecanoylglycerol in the cytosol. isohexadecanoyl-phosphatidate cytidylyltransferase (EC 2.7.7.41), no gene assigned.
- Glycerol-3-phosphate + CDP-1,2-diisohexadecanoylglycerol => CMP + Diisohexadecanoylphosphatidylglycerophosphate in the cytosol. isohexadecanoyl-CDPdiacylglycerol:sn-glycerol-3-phosphate 3-phosphatidyltransferase (EC 2.7.8.5), no gene assigned.
- D-glucose-6-phosphate <=> D-fructose-6-phosphate in the cytosol. D-Glucose-6-phosphate ketol-isomerase (EC 5.3.1.9), no gene assigned.
- D-mannose-6-phosphate <=> D-fructose-6-phosphate in the cytosol. D-Mannose-6-phosphate ketol-isomerase (EC 5.3.1.8), no gene assigned.
- NADP + trans-1,2-Dihydrobenzene-1,2-diol => NADPH + H+ + Catechol in the cytosol. trans-1,2-dihydrobenzene-1,2-diol:NADP+ oxidoreductase (EC 1.3.1.20), no gene assigned.
- H2O + Glycerophosphodiester => Alcohol + Glycerol-3-phosphate in the cytosol. Glycerophosphodiester glycerophosphohydrolase (EC 3.1.4.46), no gene assigned.
- H2O + Alcohol + R-S-S-R => 2 RSH + ROOH in the cytosol. thiol-containing-reductant:hydroperoxide oxidoreductase (EC 1.11.1.15), no gene assigned.
- 2 RSH + ROOH <=> H2O + ROH + R-S-S-R in the cytosol. thiol-containing-reductant:hydroperoxide oxidoreductase (EC 1.11.1.15), no gene assigned.
- Glycerol-3-phosphate + 0.1 Palmitoyl-CoA + 0.03 strcoa + 0.03 Myristoyl-CoA + 0.07 fa11coa + 0.17 fa12coa + 0.01 fa1coa + 0.2 fa3coa + 0.34 fa4coa + 0.05 fa6coa <=> CoA + 0.01 1ag3p_BS in the cytosol. G3POA_BS (EC 2.3.1.15), no gene assigned.
- Glycerol-3-phosphate + 0.1 Palmitoyl-CoA + 0.03 strcoa + 0.03 Myristoyl-CoA + 0.07 Iso-C17:0 CoA + 0.17 Anteiso-C17:0 CoA + 0.01 Iso-C14:0 CoA + 0.2 Iso-C15:0 CoA + 0.34 Anteiso-C15:0 CoA + 0.05 Iso-C16:0 CoA <=> CoA + 0.01 1ag3p_BS in the cytosol. glycerol-3-phosphate O-acyltransferase (EC 2.3.1.15), no gene assigned.
- Glycerol-3-phosphate + Dodecanoyl-ACP => ACP + 1-dodecanoyl-sn-glycerol 3-phosphate in the cytosol. glycerol-3-phosphate acyltransferase (C12:0) (EC 2.3.1.15), no gene assigned.
- Tetradecenoyl-ACP + 1-tetradec-7-enoyl-sn-glycerol 3-phosphate <=> ACP + 1,2-ditetradec-7-enoyl-sn-glycerol 3-phosphate in the cytosol. 1-tetradec-7-enoyl-sn-glycerol 3-phosphate O-acyltransferase (n-C14:1) (EC 2.3.1.51), no gene assigned.
- Octadecenoyl-ACP + 1-octadec-11-enoyl-sn-glycerol 3-phosphate <=> ACP + 1,2-dioctadec-11-enoyl-sn-glycerol 3-phosphate in the cytosol. 1-octadec-7-enoyl-sn-glycerol 3-phosphate O-acyltransferase (n-C18:1) (EC 2.3.1.51), no gene assigned.
- Glycerol-3-phosphate + Tetradecenoyl-ACP <=> ACP + 1-tetradec-7-enoyl-sn-glycerol 3-phosphate in the cytosol. glycerol-3-phosphate acyltransferase (C14:1) (EC 2.3.1.15), no gene assigned.
- Glycerol-3-phosphate + Octadecenoyl-ACP <=> ACP + 1-octadec-11-enoyl-sn-glycerol 3-phosphate in the cytosol. glycerol-3-phosphate acyltransferase (C18:1) (EC 2.3.1.15), no gene assigned.
- H2O + 1-octadec-11-enoyl-sn-glycerol 3-phosphate => H+ + Glycerol-3-phosphate + octadecenoate in the cytosol. Lysophospholipase L1 (2-acylglycerophosphotidate, n-C18:1) (periplasm) (EC 3.1.1.5), no gene assigned.
- Glycerol-3-phosphate + Myristoyl-ACP => ACP + 1-tetradecanoyl-sn-glycerol 3-phosphate in the cytosol. glycerol-3-phosphate acyltransferase (C14:0) (EC 2.3.1.15), no gene assigned.
- Myristoyl-ACP + 1-tetradecanoyl-sn-glycerol 3-phosphate => ACP + 1,2-ditetradecanoyl-sn-glycerol 3-phosphate in the cytosol. 1-tetradecanoyl-sn-glycerol 3-phosphate O-acyltransferase (n-C14:0) (EC 2.3.1.51), no gene assigned.
- H2O + 1-tetradecanoyl-sn-glycerol 3-phosphate => H+ + Glycerol-3-phosphate + Myristic acid in the cytosol. Lysophospholipase L1 (2-acylglycerophosphotidate, n-C14:0) (periplasm) (EC 3.1.1.5), no gene assigned.
- Glycerol-3-phosphate + Palmitoyl-ACP => ACP + 1-hexadecanoyl-sn-glycerol 3-phosphate in the cytosol. glycerol-3-phosphate acyltransferase (C16:0) (EC 2.3.1.15), no gene assigned.
- Palmitoyl-ACP + 1-hexadecanoyl-sn-glycerol 3-phosphate => ACP + 1,2-dihexadecanoyl-sn-glycerol 3-phosphate in the cytosol. 1-hexadecanoyl-sn-glycerol 3-phosphate O-acyltransferase (n-C16:0) (EC 2.3.1.51), no gene assigned.
- H2O + 1-hexadecanoyl-sn-glycerol 3-phosphate => H+ + Glycerol-3-phosphate + Palmitate in the cytosol. Lysophospholipase L1 (2-acylglycerophosphotidate, n-C16:0) (periplasm) (EC 3.1.1.5), no gene assigned.
- Glycerol-3-phosphate + Hexadecenoyl-ACP => ACP + 1-hexadec-9-enoyl-sn-glycerol 3-phosphate in the cytosol. glycerol-3-phosphate acyltransferase (C16:1) (EC 2.3.1.15), no gene assigned.
- Hexadecenoyl-ACP + 1-hexadec-9-enoyl-sn-glycerol 3-phosphate => ACP + 1,2-dihexadec-9-enoyl-sn-glycerol 3-phosphate in the cytosol. 1-hexadec-7-enoyl-sn-glycerol 3-phosphate O-acyltransferase (n-C16:1) (EC 2.3.1.51), no gene assigned.
- H2O + 1-hexadec-9-enoyl-sn-glycerol 3-phosphate => H+ + Glycerol-3-phosphate + hexadecenoate in the cytosol. Lysophospholipase L1 (2-acylglycerophosphotidate, n-C16:1) (periplasm) (EC 3.1.1.5), no gene assigned.
- Glycerol-3-phosphate + Octadecanoyl-ACP => ACP + 1-octadecanoyl-sn-glycerol 3-phosphate in the cytosol. glycerol-3-phosphate acyltransferase (C18:0) (EC 2.3.1.15), no gene assigned.
- Octadecanoyl-ACP + 1-octadecanoyl-sn-glycerol 3-phosphate => ACP + 1,2-dioctadecanoyl-sn-glycerol 3-phosphate in the cytosol. 1-octadecanoyl-sn-glycerol 3-phosphate O-acyltransferase (n-C18:0) (EC 2.3.1.51), no gene assigned.
- H2O + 1-octadecanoyl-sn-glycerol 3-phosphate => H+ + Glycerol-3-phosphate + ocdca in the cytosol. Lysophospholipase L1 (2-acylglycerophosphotidate, n-C18:0) (periplasm) (EC 3.1.1.5), no gene assigned.
- Glycerol-3-phosphate + Palmitoyl-CoA => CoA + 1-hexadecanoyl-sn-glycerol 3-phosphate in the cytosol. palmitoyl-glycerol-3-phosphate O-acyltransferase (EC 2.3.1.15), no gene assigned.
- Palmitoyl-CoA + 1-hexadecanoyl-sn-glycerol 3-phosphate => CoA + 1,2-dihexadecanoyl-sn-glycerol 3-phosphate in the cytosol. palmitoyl-1-acylglycerol-3-phosphate O-acyltransferase (EC 2.3.1.51), no gene assigned.
- Glycerol-3-phosphate + Myristoyl-CoA => CoA + 1-tetradecanoyl-sn-glycerol 3-phosphate in the cytosol. myristoyl-glycerol-3-phosphate O-acyltransferase (EC 2.3.1.15), no gene assigned.
- Myristoyl-CoA + 1-tetradecanoyl-sn-glycerol 3-phosphate => CoA + 1,2-ditetradecanoyl-sn-glycerol 3-phosphate in the cytosol. myristoyl-1-acylglycerol-3-phosphate O-acyltransferase (EC 2.3.1.51), no gene assigned.
- Glycerol-3-phosphate + fa11coa => CoA + 1-isoheptadecanoyl-sn-glycerol 3-phosphate in the cytosol. isoheptadecanoyl-glycerol-3-phosphate O-acyltransferase (EC 2.3.1.15), no gene assigned.
- fa11coa + 1-isoheptadecanoyl-sn-glycerol 3-phosphate => CoA + 1,2-diisoheptadecanoyl-sn-glycerol 3-phosphate in the cytosol. isoheptadecanoyl-1-acylglycerol-3-phosphate O-acyltransferase (EC 2.3.1.51), no gene assigned.
- Glycerol-3-phosphate + fa12coa => CoA + 1-anteisoheptadecanoyl-sn-glycerol 3-phosphate in the cytosol. anteisoheptadecanoyl-glycerol-3-phosphate O-acyltransferase (EC 2.3.1.15), no gene assigned.
- fa12coa + 1-anteisoheptadecanoyl-sn-glycerol 3-phosphate => CoA + 1,2-dianteisoheptadecanoyl-sn-glycerol 3-phosphate in the cytosol. anteisoheptadecanoyl-1-acylglycerol-3-phosphate O-acyltransferase (EC 2.3.1.51), no gene assigned.
- Glycerol-3-phosphate + fa1coa => CoA + 1-isotetradecanoyl-sn-glycerol 3-phosphate in the cytosol. isotetradecanoyl-glycerol-3-phosphate O-acyltransferase (EC 2.3.1.15), no gene assigned.
- fa1coa + 1-isotetradecanoyl-sn-glycerol 3-phosphate => CoA + 1,2-diisotetradecanoyl-sn-glycerol 3-phosphate in the cytosol. isotetradecanoyl-1-acylglycerol-3-phosphate O-acyltransferase (EC 2.3.1.51), no gene assigned.
- Glycerol-3-phosphate + fa3coa => CoA + 1-isopentadecanoyl-sn-glycerol 3-phosphate in the cytosol. isopentadecanoyl-glycerol-3-phosphate O-acyltransferase (EC 2.3.1.15), no gene assigned.
- fa3coa + 1-isopentadecanoyl-sn-glycerol 3-phosphate => CoA + 1,2-diisopentadecanoyl-sn-glycerol 3-phosphate in the cytosol. isopentadecanoyl-1-acylglycerol-3-phosphate O-acyltransferase (EC 2.3.1.51), no gene assigned.
- Glycerol-3-phosphate + fa4coa => CoA + 1-anteisopentadecanoyl-sn-glycerol 3-phosphate in the cytosol. anteisopentadecanoyl-glycerol-3-phosphate O-acyltransferase (EC 2.3.1.15), no gene assigned.
- fa4coa + 1-anteisopentadecanoyl-sn-glycerol 3-phosphate => CoA + 1,2-dianteisopentadecanoyl-sn-glycerol 3-phosphate in the cytosol. anteisopentadecanoyl-1-acylglycerol-3-phosphate O-acyltransferase (EC 2.3.1.51), no gene assigned.
- Glycerol-3-phosphate + fa6coa => CoA + 1-isohexadecanoyl-sn-glycerol 3-phosphate in the cytosol. isohexadecanoyl-glycerol-3-phosphate O-acyltransferase (EC 2.3.1.15), no gene assigned.
- fa6coa + 1-isohexadecanoyl-sn-glycerol 3-phosphate => CoA + 1,2-diisohexadecanoyl-sn-glycerol 3-phosphate in the cytosol. isohexadecanoyl-1-acylglycerol-3-phosphate O-acyltransferase (EC 2.3.1.51), no gene assigned.
- strcoa + 1-octadecanoyl-sn-glycerol 3-phosphate => CoA + 1,2-dioctadecanoyl-sn-glycerol 3-phosphate in the cytosol. stearoyl-1-acylglycerol-3-phosphate O-acyltransferase (EC 2.3.1.51), no gene assigned.
- H2O + 1-tetradec-7-enoyl-sn-glycerol 3-phosphate => H+ + Glycerol-3-phosphate + tetradecenoate in the cytosol. Lysophospholipase L1 (2-acylglycerophosphotidate, n-C14:1) (periplasm) (EC 3.1.1.5), no gene assigned.
- Dodecanoyl-ACP + 1-dodecanoyl-sn-glycerol 3-phosphate => ACP + 1,2-didodecanoyl-sn-glycerol 3-phosphate in the cytosol. 1-tetradecanoyl-sn-glycerol 3-phosphate O-acyltransferase (n-C12:0) (EC 2.3.1.51), no gene assigned.
- H2O + 1-dodecanoyl-sn-glycerol 3-phosphate => H+ + Glycerol-3-phosphate + ddca in the cytosol. Lysophospholipase L1 (2-acylglycerophosphotidate, n-C12:0) (periplasm) (EC 3.1.1.5), no gene assigned.
- H2O + Glycerone-phosphate => Phosphate + H+ + Glycerone in the cytosol. Glycerone phosphate phosphohydrolase (alkaline optimum) (EC 3.1.3.1), no gene assigned.
- H2O + sn-glycero-3-Phospho-1-inositol => Glycerol-3-phosphate + L-Inositol in the cytosol. sn-Glycero-3-phospho-1-inositol glycerophosphohydrolase (EC 3.1.4.44, 3.1.4.46), no gene assigned.
- H2O + Arylsulfate => Sulfate + H+ + Phenol in the cytosol. Phenol sulfate sulfohydrolase (EC 3.1.6.1), no gene assigned.
- H2O + S-Ribosylhomocysteine => D-Ribose + Homocysteine in the cytosol. S-(5-deoxy-D-ribos-5-yl)-L-homocysteine homocysteine-lyase (EC 4.4.1.21), no gene assigned.
- Citrate <=> Isocitrate in the cytosol. citrate hydro-lyase (EC 4.2.1.3), no gene assigned.
- Putrescine + Carbamoylphosphate => Phosphate + 2 H+ + N-Carbamoylputrescine in the cytosol. Carbamoyl-phosphate:putrescine carbamoyltransferase (EC 2.1.3.6), no gene assigned.
- H2O + N-Acyl-D-glutamate => Carboxylic acid + D-Glutamate in the cytosol. N-Acyl-D-glutamate amidohydrolase (EC 3.5.1.82), no gene assigned.
- H2O + Lactose-6-phosphate => Phosphate + H+ + LACT in the cytosol. Lactose 6-phosphate galactohydrolase (EC 3.2.1.23), no gene assigned.
- H2O + LACT => D-Glucose + Galactose in the cytosol. Lactose galactohydrolase (EC 3.2.1.108, 3.2.1.23), no gene assigned.
- Maltose + Maltohexaose <=> D-Glucose + Maltoheptaose in the cytosol. Amylomaltase (maltohexaose) (EC 2.4.1.25), no gene assigned.
- ATP + D-Glucose => ADP + beta-D-Glucose 6-phosphate in the cytosol. Glucokinase (EC 2.7.1.2), no gene assigned.
- H2O + alpha-Methyl-D-glucoside <=> D-Glucose + Methanol in the cytosol. beta-glucosidase (methyl-alpha-D-glucoside) (EC 3.2.1.21), no gene assigned.
- H2O + beta-Methylglucoside <=> D-Glucose + Methanol in the cytosol. beta-glucosidase (EC 3.2.1.21), no gene assigned.
- beta D-Galactose <=> Galactose in the cytosol. aldose-1-epimerase (EC 5.1.3.3), no gene assigned.
- H2O + Brachiose => 2 D-Glucose in the cytosol. Isomaltose 6-alpha-D-glucanohydrolase (EC 3.2.1.10), no gene assigned.
- Succinyl-CoA + Meglutol <=> Succinate + HMG-CoA in the cytosol. succinyl-CoA:3-hydroxy-3-methylglutarate CoA-transferase (EC 2.8.3.13), no gene assigned.
- Succinate + Cystathionine <=> L-Cysteine + O-Succinyl-L-homoserine in the cytosol. O-Succinyl-L-homoserine succinate-lyase (adding cysteine) (EC 2.5.1.48, 4.2.99.9), no gene assigned.
- Glycine + H+ + L-Cysteine + D-Xylulose5-phosphate + O-Acetyl-L-homoserine => 3 H2O + CO2 + NH3 + Pyruvate + Acetate + GABA + 4-Methyl-5--2-phosphoethyl-thiazole in the cytosol. thiazole phosphate synthesis (xylulose 5-phosphate), yeast-specific, no gene assigned.
- Selenocysteine + O-Acetylhomoserine <=> Acetate + H+ + Selenocystathionine in the cytosol. O-Acetylhomoserine succinate-lyase (adding cysteine) (EC 2.5.1.48), no gene assigned.
- H2O + Selenocystathionine <=> NH3 + 2-Oxobutyrate + Selenocysteine in the cytosol. Selenocystathionine Lysteine-lyase (deaminating) (EC 4.4.1.1), no gene assigned.
- ATP + Streptomycin => PPi + 3''-Adenylylstreptomycin in the cytosol. ATP:streptomycin 3''-adenylyltransferase (EC 2.7.7.47), no gene assigned.
- Phosphate + N-D-Ribosylpyrimidine <=> Pyrimidine + Ribose 1-phosphate in the cytosol. Pyrimidine-nucleoside:orthophosphate alpha-D-ribosyltransferase (EC 2.4.2.2), no gene assigned.
- Phosphate + H+ + Nebularine <=> Purine + Ribose 1-phosphate in the cytosol. Purine nucleoside:orthophosphate ribosyltransferase (EC 2.4.2.1), no gene assigned.
- NADPH + H+ + 5-Dehydroshikimate => NADP + Shikimate in the cytosol. Shikimate:NADP+ 5-oxidoreductase (EC 1.1.1.25), no gene assigned.
- H2O + Allantoin => H+ + Allantoate in the cytosol. Allantoin amidohydrolase (EC 3.5.2.5), no gene assigned.
- H2O + N-Acylneuraminate 9-phosphate => Phosphate + H+ + N-Acylneuraminate in the cytosol. N-Acylneuraminate-9-phosphate phosphohydrolase (EC 3.1.3.29), no gene assigned.
- H2O + 3-Lysolecithin => Carboxylic acid + H+ + Glycerophosphocholine in the cytosol. 2-Acyl-sn-glycero-3-phosphocholine acylhydrolase (EC 3.1.1.5), no gene assigned.
- H2O + NAD + 2-Propyn-1-al => NADH + 2 H+ + Propynoate in the cytosol. 2-Propyn-1-al:NAD+ oxidoreductase (EC 1.2.1.3), no gene assigned.
- dTDPglucose <=> dTDP-galactose in the cytosol. dTDPglucose 4-epimerase (EC 5.1.3.2), no gene assigned.
- H2O + 3'-Ribonucleotide => Phosphate + H+ + Ribonucleoside in the cytosol. 3'-Ribonucleotide phosphohydrolase (EC 3.1.3.6), no gene assigned.
- H2O + 2',3'-Cyclic nucleotide => Nucleoside 3'-phosphate in the cytosol. Nucleoside-2',3'-cyclic-phosphate 3'-nucleotidohydrolase (EC 3.1.4.16), no gene assigned.
- H2O + Galactosylglycerol => Glycerol + Galactose in the cytosol. Galactosylglycerol galactohydrolase (EC 3.2.1.23), no gene assigned.
- H2O + Digalactosylceramide => Galactose + Cerebroside in the cytosol. Digalactosylceramide galactohydrolase (EC 3.2.1.22), no gene assigned.
- H2O + N-Acetylmuramoyl-Ala <=> L-Alanine + N-Acetyl-D-muramoate in the cytosol. N-Acetylmuramoyl-Ala amidohydrolase (EC 3.5.1.28), no gene assigned.
- H2O + N-Acetylmuramoyl-Ala <=> L-Alanine + N-Acetylmuramate in the cytosol. N-Acetylmuramoyl-Ala amidohydrolase (EC 3.5.1.28), no gene assigned.
- H2O + Globoside => N-Acetyl-D-chondrosamine + Trihexosylceramide in the cytosol. Trihexosylceramide N-acetylhexosaminohydrolase (EC 3.2.1.52), no gene assigned.
- NADP + Phosphate + L-Glutamate1-semialdehyde <=> NADPH + L-Glutamyl 1-phosphate in the cytosol. (S)-4-Amino-5-oxopentanoate:NADP+ 5-oxidoreductase (EC 1.2.1.41), no gene assigned.
- H2O + 1-Alkenylglycerophosphocholine => H+ + Glycerophosphocholine + Alkenate in the cytosol. 1-(1-Alkenyl)-sn-glycero-3-phosphocholine acylhydrolase (EC 3.1.1.5), no gene assigned.
- H2O + ATP + Selenomethionine <=> Phosphate + PPi + Se-Adenosylselenomethionine in the cytosol. ATP:L-methione S-adenosyltransferase (EC 2.5.1.6), no gene assigned.
- NADPH + H+ + GDP-4-oxo-L-rhamnose => NADP + GDP-L-rhamnose in the cytosol. dTDP-6-deoxy-L-mannose:NADP+ 4-oxidoreductase (EC 1.1.1.133), no gene assigned.
- NAD + 5beta-Cholestane-3alpha,7alpha,26-triol <=> NADH + H+ + 3alpha,7alpha-Dihydroxy-5beta-cholestan-26-al in the cytosol. rxn03282 (EC 1.1.1.1), no gene assigned.
- H2O + NAD + 3alpha,7alpha-Dihydroxy-5beta-cholestan-26-al => NADH + 2 H+ + 3alpha,7alpha-Dihydroxy-5beta-cholestanate in the cytosol. 3alpha,7alpha-Dihydroxy-5beta-cholestan-26-al:NAD+ oxidoreductase (EC 1.2.1.3), no gene assigned.
- H2O + Se-Adenosylselenohomocysteine <=> Adenosine + Selenohomocysteine in the cytosol. Se-Adenosylselenohomocysteine hydrolase (EC 3.3.1.1), no gene assigned.
- ATP + NH3 + Undecaprenyl-diphospho-N-acetylmuramoyl--N-acetylglucosamine-L-ala-D-glu-meso-2-6-diaminopimeloyl-D-ala-D-ala => ADP + Phosphate + H+ + Undecaprenyl-diphospho-N-acetylmuramoyl-(N-acetylglucosamine)-L-alanyl-D-glutaminyl-meso-2,6-diaminopimeloyl-D-alanyl-D-alanine in the cytosol. Undecaprenyl-diphospho-N-acetylmuramoyl-(N-acetylglucosamine)- (EC 6.3.1.2), no gene assigned.
- H2O + GA1 => Galactose + GA2 in the cytosol. Gal-beta1->3GalNAc-beta1->4Gal-beta1->4Glc-beta1->1'Cer (EC 3.2.1.23), no gene assigned.
- H2O + GA2 => N-Acetyl-D-chondrosamine + LacCer in the cytosol. beta-D-Galactosyl-1,4-beta-D-glucosylceramide (EC 3.2.1.52), no gene assigned.
- HCN + Thioglycol <=> H+ + Ethanol + Thiocyanate in the cytosol. Mercaptoethanol:cyanide sulfurtransferase (EC 2.8.1.2), no gene assigned.
- trans-3-Chloro-2-propene-1-ol => 2 H+ + 3-Chloroallyl aldehyde in the cytosol. rxn03548 (EC 1.1.1.1), no gene assigned.
- H2O + 3-Chloroallyl aldehyde => 3 H+ + cis-3-Chloroacrylic acid in the cytosol. ADPglucose:sn-glycerol-3-phosphate 2-beta-D-glucosyltransferase (EC 1.2.1.3), no gene assigned.